Fatty acid biosynthesis in Xanthomonas pisi

Class: Lipid metabolism. Proteins placed by automatic annotation (unreviewed entries).

Member: enoyl-[acyl-carrier-protein] reductase (NADH) (EC 1.3.1.9); trans-2-enoyl-CoA reductase (NAD(+)) (EC 1.3.1.44). Genes: fabV (XpiCFBP4643_08385, A0A2S7D566)
  a 2,3-saturated acyl-[ACP] + NAD(+) = a (2E)-enoyl-[ACP] + NADH + H(+) [RHEA:10240]
  a 2,3-saturated acyl-CoA + NAD(+) = a (2E)-enoyl-CoA + NADH + H(+) [RHEA:18177]
Member: beta-ketoacyl-[acyl-carrier-protein] synthase III (EC 2.3.1.180). Genes: fabH (XpiCFBP4643_00495, A0A2S7D8E2)
  malonyl-[ACP] + acetyl-CoA + H(+) = 3-oxobutanoyl-[ACP] + CO2 + CoA [RHEA:12080]
Member: 3-hydroxyacyl-[acyl-carrier-protein] dehydratase (EC 4.2.1.59); trans-2-decenoyl-[acyl-carrier-protein] isomerase (EC 5.3.3.14). Genes: fabA (XpiCFBP4643_11155, A0A2S7D387)
  a (3R)-hydroxyacyl-[ACP] = a (2E)-enoyl-[ACP] + H2O [RHEA:13097]
  (3R)-hydroxydecanoyl-[ACP] = (2E)-decenoyl-[ACP] + H2O [RHEA:41860]
  (2E)-decenoyl-[ACP] = (3Z)-decenoyl-[ACP] [RHEA:23568]
Member: 3-oxoacyl-[acyl-carrier-protein] reductase (EC 1.1.1.100). Genes: fabG (XpiCFBP4643_00480, A0A2S7D8E9)
  a (3R)-hydroxyacyl-[ACP] + NADP(+) = a 3-oxoacyl-[ACP] + NADPH + H(+) [RHEA:17397]
Member: beta-ketoacyl-[acyl-carrier-protein] synthase I (EC 2.3.1.41). Genes: XpiCFBP4643_11150 (A0A2S7D2Y8)
  a fatty acyl-[ACP] + malonyl-[ACP] + H(+) = a 3-oxoacyl-[ACP] + holo-[ACP] + CO2 [RHEA:22836]
  (3Z)-decenoyl-[ACP] + malonyl-[ACP] + H(+) = 3-oxo-(5Z)-dodecenoyl-[ACP] + holo-[ACP] + CO2 [RHEA:54940]
Member: beta-ketoacyl-[acyl-carrier-protein] synthase I (EC 2.3.1.41); beta-ketoacyl-[acyl-carrier-protein] synthase II (EC 2.3.1.179). Genes: fabF (XpiCFBP4643_00470, A0A2S7D8D7)
  a fatty acyl-[ACP] + malonyl-[ACP] + H(+) = a 3-oxoacyl-[ACP] + holo-[ACP] + CO2 [RHEA:22836]
  (9Z)-hexadecenoyl-[ACP] + malonyl-[ACP] + H(+) = 3-oxo-(11Z)-octadecenoyl-[ACP] + holo-[ACP] + CO2 [RHEA:55040]
Other members. Genes: XpiCFBP4643_14600 (A0A2S7D0Z4), accB (XpiCFBP4643_08755, A0A2S7D460), acpP (XpiCFBP4643_00475, A0A2S7D8E1)
